Organism: Bordetella genomosp. 9. Proteins placed by automatic annotation (unreviewed entries).

Sub-pathway: prephenate from chorismate
Step 1 of 1: chorismate mutase (EC 5.4.99.5); prephenate dehydratase (EC 4.2.1.51). Genes: CAL13_06885 (A0A1W6YXY8), CAL26_18640 (A0A261R3L9)
  chorismate = prephenate [RHEA:13897]
  prephenate + H(+) = 3-phenylpyruvate + CO2 + H2O [RHEA:21648]

Pathway: prephenate biosynthesis (metabolic intermediate biosynthesis) in Bordetella genomosp. 9.
